Organism: Clostridium acetireducens DSM 10703. Proteins placed by automatic annotation (unreviewed entries).

Member: D-alanine--D-alanine ligase (EC 6.3.2.4). Genes: ddl (CLOACE_20990, A0A1E8EW69)
  2 D-alanine + ATP = D-alanyl-D-alanine + ADP + phosphate + H(+) [RHEA:11224]
Member: UDP-N-acetylmuramate dehydrogenase (EC 1.3.1.98). Genes: murB (CLOACE_03210, A0A1E8F1M4)
  UDP-N-acetyl-alpha-D-muramate + NADP(+) = UDP-N-acetyl-3-O-(1-carboxyvinyl)-alpha-D-glucosamine + NADPH + H(+) [RHEA:12248]
Member: glutamate racemase (EC 5.1.1.3). Genes: yrpC (CLOACE_09360, A0A1E8F0D0)
  L-glutamate = D-glutamate [RHEA:12813]
Member: UDP-N-acetylmuramoyl-L-alanine--D-glutamate ligase (EC 6.3.2.9). Genes: murD (CLOACE_08870, A0A1E8EZH0)
  UDP-N-acetyl-alpha-D-muramoyl-L-alanine + D-glutamate + ATP = UDP-N-acetyl-alpha-D-muramoyl-L-alanyl-D-glutamate + ADP + phosphate + H(+) [RHEA:16429]
Member: UDP-N-acetylglucosamine 1-carboxyvinyltransferase (EC 2.5.1.7). Genes: murAA (CLOACE_21580, A0A1E8EW78), murAB (CLOACE_09390, A0A1E8EZK4)
  phosphoenolpyruvate + UDP-N-acetyl-alpha-D-glucosamine = UDP-N-acetyl-3-O-(1-carboxyvinyl)-alpha-D-glucosamine + phosphate [RHEA:18681]
Member: UDP-N-acetylmuramate--L-alanine ligase (EC 6.3.2.8). Genes: murC_1 (CLOACE_09260, A0A1E8EZP2)
  UDP-N-acetyl-alpha-D-muramate + L-alanine + ATP = UDP-N-acetyl-alpha-D-muramoyl-L-alanine + ADP + phosphate + H(+) [RHEA:23372]
Member: UDP-N-acetylmuramoyl-L-alanyl-D-glutamate--2,6-diaminopimelate ligase (EC 6.3.2.13). Genes: murE (CLOACE_01520, A0A1E8F1N9)
  UDP-N-acetyl-alpha-D-muramoyl-L-alanyl-D-glutamate + meso-2,6-diaminopimelate + ATP = UDP-N-acetyl-alpha-D-muramoyl-L-alanyl-gamma-D-glutamyl-meso-2,6-diaminopimelate + ADP + phosphate + H(+) [RHEA:23676]
Member: peptidoglycan glycosyltransferase (EC 2.4.99.28). Genes: ponA (CLOACE_20230, A0A1E8EWF5), mrdB (CLOACE_04140, A0A1E8F173)
  [GlcNAc-(1->4)-Mur2Ac(oyl-L-Ala-gamma-D-Glu-L-Lys-D-Ala-D-Ala)](n)-di-trans,octa-cis-undecaprenyl diphosphate + beta-D-GlcNAc-(1->4)-Mur2Ac(oyl-L-Ala-gamma-D-Glu-L-Lys-D-Ala-D-Ala)-di-trans,octa-cis-undecaprenyl diphosphate = [GlcNAc-(1->4)-Mur2Ac(oyl-L-Ala-gamma-D-Glu-L-Lys-D-Ala-D-Ala)](n+1)-di-trans,octa-cis-undecaprenyl diphosphate + di-trans,octa-cis-undecaprenyl diphosphate + H(+) [RHEA:23708]
Member: UDP-N-acetylmuramoyl-tripeptide--D-alanyl-D-alanine ligase (EC 6.3.2.10). Genes: murF (CLOACE_01530, A0A1E8F2H2)
  D-alanyl-D-alanine + UDP-N-acetyl-alpha-D-muramoyl-L-alanyl-gamma-D-glutamyl-meso-2,6-diaminopimelate + ATP = UDP-N-acetyl-alpha-D-muramoyl-L-alanyl-gamma-D-glutamyl-meso-2,6-diaminopimeloyl-D-alanyl-D-alanine + ADP + phosphate + H(+) [RHEA:28374]
Member: phospho-N-acetylmuramoyl-pentapeptide-transferase (EC 2.7.8.13). Genes: mraY (CLOACE_01540, A0A1E8F1R8)
  UDP-N-acetyl-alpha-D-muramoyl-L-alanyl-gamma-D-glutamyl-meso-2,6-diaminopimeloyl-D-alanyl-D-alanine + di-trans,octa-cis-undecaprenyl phosphate = di-trans,octa-cis-undecaprenyl diphospho-N-acetyl-alpha-D-muramoyl-L-alanyl-D-glutamyl-meso-2,6-diaminopimeloyl-D-alanyl-D-alanine + UMP [RHEA:28386]
Member: undecaprenyldiphospho-muramoylpentapeptide beta-N-acetylglucosaminyltransferase (EC 2.4.1.227). Genes: murG (CLOACE_10310, A0A1E8EZH9)
  di-trans,octa-cis-undecaprenyl diphospho-N-acetyl-alpha-D-muramoyl-L-alanyl-D-glutamyl-meso-2,6-diaminopimeloyl-D-alanyl-D-alanine + UDP-N-acetyl-alpha-D-glucosamine = di-trans,octa-cis-undecaprenyl diphospho-[N-acetyl-alpha-D-glucosaminyl-(1->4)]-N-acetyl-alpha-D-muramoyl-L-alanyl-D-glutamyl-meso-2,6-diaminopimeloyl-D-alanyl-D-alanine + UDP + H(+) [RHEA:31227]
Member: lipid II isoglutaminyl synthase (glutamine-hydrolyzing) (EC 6.3.5.13); glutaminase (EC 3.5.1.2). Genes: cobQ_2 (CLOACE_21980, A0A1E8EWB5)
  beta-D-GlcNAc-(1->4)-Mur2Ac(oyl-L-Ala-gamma-D-Glu-L-Lys-D-Ala-D-Ala)-di-trans,octa-cis-undecaprenyl diphosphate + L-glutamine + ATP + H2O = beta-D-GlcNAc-(1->4)-Mur2Ac(oyl-L-Ala-D-isoglutaminyl-L-Lys-D-Ala-D-Ala)-di-trans,octa-cis-undecaprenyl diphosphate + L-glutamate + ADP + phosphate + H(+) [RHEA:57928]
  L-glutamine + H2O = L-glutamate + NH4(+) [RHEA:15889]
Other members. Genes: lytC_11 (CLOACE_20820, A0A1E8EW81), murJ (CLOACE_15640, A0A1E8EXZ4), CLOACE_13630 (A0A1E8EYF0), ykuD_2 (CLOACE_12480, A0A1E8EYR9), dacB_2 (CLOACE_03960, A0A1E8F191), ykuD_1 (CLOACE_03140, A0A1E8F1H6), dacB_1 (CLOACE_02250, A0A1E8F1U9), dacF_1 (CLOACE_02190, A0A1E8F1W7)

Pathway: peptidoglycan biosynthesis (cell wall biogenesis) in Clostridium acetireducens DSM 10703.
